Organism: Jeotgalibacillus malaysiensis. Proteins placed by automatic annotation (unreviewed entries).

Sub-pathway: chorismate from D-erythrose 4-phosphate and phosphoenolpyruvate
Step 2 of 7: 3-dehydroquinate synthase (EC 4.2.3.4). Genes: aroB (JMA_19840, A0A0B5AME9)
  7-phospho-2-dehydro-3-deoxy-D-arabino-heptonate = 3-dehydroquinate + phosphate [RHEA:21968]
Step 3 of 7: 3-dehydroquinate dehydratase (EC 4.2.1.10). Genes: aroQ (JMA_21100, A0A0B5ARX7)
  3-dehydroquinate = 3-dehydroshikimate + H2O [RHEA:21096]
Step 4 of 7: shikimate dehydrogenase (NADP(+)) (EC 1.1.1.25). Genes: aroE (JMA_22760, A0A0B5ASP7)
  shikimate + NADP(+) = 3-dehydroshikimate + NADPH + H(+) [RHEA:17737]
Step 5 of 7: shikimate kinase (EC 2.7.1.71). Genes: aroK (JMA_21230, A0A0B5AMG4)
  shikimate + ATP = 3-phosphoshikimate + ADP + H(+) [RHEA:13121]
Step 6 of 7: 3-phosphoshikimate 1-carboxyvinyltransferase (EC 2.5.1.19). Genes: aroA (JMA_19800, A0A0B5ARN9)
  3-phosphoshikimate + phosphoenolpyruvate = 5-O-(1-carboxyvinyl)-3-phosphoshikimate + phosphate [RHEA:21256]
Step 7 of 7: chorismate synthase (EC 4.2.3.5). Genes: aroC (JMA_19850, A0A0B5ARP6)
  5-O-(1-carboxyvinyl)-3-phosphoshikimate = chorismate + phosphate [RHEA:21020]

Pathway: chorismate biosynthesis (metabolic intermediate biosynthesis) in Jeotgalibacillus malaysiensis.
